Organism: Vanilla planifolia
Source: MapMan bin assignment (PLAZA 5.0)

Genes assigned to this bin (1):
- HPP92_026425

MapMan bin: RNA biosynthesis > RNA polymerase II-dependent transcription > transcription co-activation > MEDIATOR complex > tail module > component MED14
Identifier: 15.3.4.4.3.4
Parent bin: RNA biosynthesis > RNA polymerase II-dependent transcription > transcription co-activation > MEDIATOR complex > tail module
